MapMan bin: RNA processing > organelle machinery > post-transcriptional gene expression regulation > plastidial rRNA processing factor (SOT1)
Species: Calamus simplicifolius
Database: MapMan bin assignment (PLAZA 5.0)
Identifier: 16.11.5.8
Parent bin: RNA processing > organelle machinery > post-transcriptional gene expression regulation

Genes assigned to this bin (1):
- CALSI_Maker00040836
